# alpha-Linolenic acid metabolism - Paracoccidioides lutzii Pb01
KEGG pathway pbl00592
Organism: Paracoccidioides lutzii Pb01 (Eukaryotes > Fungi > Ascomycetes > Eurotiomycetes)
Genes are placed on KEGG's reference pathway by orthology. The organism may not use every step.
Only part of this genome's gene assignments is listed here.
Class: Metabolism > Lipid metabolism

Reactions
OPC8-CoA => trans-2-Enoyl-OPC8-CoA. OPC8-CoA + FAD <=> trans-2-Enoyl-OPC8-CoA + FADH2 (R07888, EC 1.3.3.6). Catalysed by acyl-CoA oxidase: PAAG_03116, PAAG_07421, PAAG_07422.
3-Oxo-OPC8-CoA => OPC6-CoA. OPC6-CoA + Acetyl-CoA <=> CoA + 3-Oxo-OPC8-CoA (R07891, EC 2.3.1.16). Catalysed by acetyl-CoA acyltransferase 1: PAAG_01387, PAAG_02664, PAAG_03689, PAAG_07746.
OPC6-CoA => trans-2-Enoyl-OPC6-CoA. OPC6-CoA + FAD <=> trans-2-Enoyl-OPC6-CoA + FADH2 (R07892, EC 1.3.3.6). Catalysed by acyl-CoA oxidase: PAAG_03116, PAAG_07421, PAAG_07422.
3-Oxo-OPC6-CoA => OPC4-CoA. OPC4-CoA + Acetyl-CoA <=> CoA + 3-Oxo-OPC6-CoA (R07895, EC 2.3.1.16). Catalysed by acetyl-CoA acyltransferase 1: PAAG_01387, PAAG_02664, PAAG_03689, PAAG_07746.
OPC4-CoA => trans-2-Enoyl-OPC4-CoA. OPC4-CoA + FAD <=> trans-2-Enoyl-OPC4-CoA + FADH2 (R07896, EC 1.3.3.6). Catalysed by acyl-CoA oxidase: PAAG_03116, PAAG_07421, PAAG_07422.
3-Oxo-OPC4-CoA => (+)-7-Isojasmonic acid CoA. (+)-7-Isojasmonic acid CoA + Acetyl-CoA <=> CoA + 3-Oxo-OPC4-CoA (R07899, EC 2.3.1.16). Catalysed by acetyl-CoA acyltransferase 1: PAAG_01387, PAAG_02664, PAAG_03689, PAAG_07746.
Phosphatidylcholine => (9Z,12Z,15Z)-Octadecatrienoic acid. Phosphatidylcholine + H2O <=> 1-Acyl-sn-glycero-3-phosphocholine + (9Z,12Z,15Z)-Octadecatrienoic acid (R07859, EC 3.1.1.4). Catalysed by TAG lipase / steryl ester hydrolase / phospholipase A2 / LPA acyltransferase: PAAG_03194; cytosolic phospholipase A2: PAAG_00099 (PAAG_11047).
